Organism: Oryzias javanicus. Proteins placed by automatic annotation (unreviewed entries).

Member: L-serine-phosphatidylethanolamine phosphatidyltransferase (EC 2.7.8.29). Genes: OJAV_G00158640 (A0A3S2LWB5), OJAV_G00107780 (A0A3S2Q0L8)
  a 1,2-diacyl-sn-glycero-3-phosphoethanolamine + L-serine = a 1,2-diacyl-sn-glycero-3-phospho-L-serine + ethanolamine [RHEA:27606]
Member: L-serine-phosphatidylethanolamine phosphatidyltransferase (EC 2.7.8.29). Genes: OJAV_G00052900 (A0A437D950)
  a 1,2-diacyl-sn-glycero-3-phosphoethanolamine + L-serine = a 1,2-diacyl-sn-glycero-3-phospho-L-serine + ethanolamine [RHEA:27606]
  1-(1Z-octadecenyl)-2-(5Z,8Z,11Z,14Z- eicosatetraenoyl)-sn-glycero-3-phosphoethanolamine + L-serine = 1-(1Z-octadecenyl)-2-(5Z,8Z,11Z,14Z-eicosatetraenoyl)-sn-glycero-3-phospho-L-serine + ethanolamine [RHEA:41604]
  1-(1Z-octadecenyl)-2-(4Z,7Z,10Z,13Z,16Z,19Z-docosahexaenoyl)-sn-glycero-3-phosphoethanolamine + L-serine = 1-(1Z-octadecenyl)-2-(4Z,7Z,10Z,13Z,16Z,19Z-docosahexaenoyl)-sn-glycero-3-phospho-L-serine + ethanolamine [RHEA:41496]
  1-hexadecanoyl-2-(4Z,7Z,10Z,13Z,16Z,19Z-docosahexaenoyl)-sn-glycero-3-phosphoethanolamine + L-serine = 1-hexadecanoyl-2-(4Z,7Z,10Z,13Z,16Z,19Z-docosahexaenoyl)-sn-glycero-3-phosphoserine + ethanolamine [RHEA:41488]
  1-octadecanoyl-2-(4Z,7Z,10Z,13Z,16Z,19Z-docosahexaenoyl)-sn-glycero-3-phosphoethanolamine + L-serine = 1-octadecanoyl-2-(4Z,7Z,10Z,13Z,16Z,19Z-docosahexaenoyl)-sn-glycero-3-phosphoserine + ethanolamine [RHEA:41492]
  1-octadecanoyl-2-(9Z-octadecenoyl)-sn-glycero-3-phosphoethanolamine + L-serine = 1-octadecanoyl-2-(9Z-octadecenoyl)-sn-glycero-3-phospho-L-serine + ethanolamine [RHEA:40795]
  1-hexadecanoyl-2-(9Z-octadecenoyl)-sn-glycero-3-phosphoethanolamine + L-serine = 1-hexadecanoyl-2-(9Z-octadecenoyl)-sn-glycero-3-phospho-L-serine + ethanolamine [RHEA:41484]
  1-(1Z-octadecenyl)-2-(9Z-octadecenoyl)-sn-glycero-3-phosphoethanolamine + L-serine = 1-(1Z-octadecenyl)-2-(9Z-octadecenoyl)-sn-glycero-3-phospho-L-serine + ethanolamine [RHEA:41600]
  1-octadecanoyl-2-(5Z,8Z,11Z,14Z)-eicosatetraenoyl-sn-glycero-3-phosphoethanolamine + L-serine = 1-octadecanoyl-2-(5Z,8Z,11Z,14Z)-eicosatetraenoyl-sn-glycero-3-phosphoserine + ethanolamine [RHEA:41500]

Pathway: phosphatidylserine biosynthesis (phospholipid metabolism) in Oryzias javanicus.
